Organism: Stenotrophomonas ginsengisoli. Proteins placed by automatic annotation (unreviewed entries).

Sub-pathway: L-valine from pyruvate
Step 1 of 4: acetolactate synthase (EC 2.2.1.6). Genes: ABB30_03360 (A0A0R0DIK6)
  2 pyruvate + H(+) = (2S)-2-acetolactate + CO2 [RHEA:25249]
Step 2 of 4: ketol-acid reductoisomerase (NADP(+)) (EC 1.1.1.86); ketol-acid reductoisomerase [NAD(P)(+)] (EC 1.1.1.383). Genes: ilvC (ABB30_03365, A0A0R0DJR2)
  (2R)-2,3-dihydroxy-3-methylbutanoate + NADP(+) = (2S)-2-acetolactate + NADPH + H(+) [RHEA:22068]
  (2R,3R)-2,3-dihydroxy-3-methylpentanoate + NADP(+) = (S)-2-ethyl-2-hydroxy-3-oxobutanoate + NADPH + H(+) [RHEA:13493]
Step 4 of 4: branched-chain-amino-acid transaminase (EC 2.6.1.42). Genes: ABB30_08155 (A0A0R0DES9)
  L-valine + 2-oxoglutarate = 3-methyl-2-oxobutanoate + L-glutamate [RHEA:24813]
  L-isoleucine + 2-oxoglutarate = (S)-3-methyl-2-oxopentanoate + L-glutamate [RHEA:24801]
  L-leucine + 2-oxoglutarate = 4-methyl-2-oxopentanoate + L-glutamate [RHEA:18321]

Pathway: L-valine biosynthesis (amino-acid biosynthesis) in Stenotrophomonas ginsengisoli.
